Pathway: ABC transporters - Drosophila sechellia
KEGG pathway dse02010
Organism: Drosophila sechellia (Eukaryotes > Animals > Insects > Diptera)
Derived from the reference map by orthology, which does not show that the pathway is active here.
Class: Environmental Information Processing > Membrane transport

Genes
* 6606120: ATP-binding cassette sub-family
* 6606128: phospholipid-transporting ATPase ABCA1 [K05643]
* 6610046: phospholipid-transporting ATPase ABCA1 [K05643]
* Eato (6611193): ATP-binding cassette sub-family
* 6615213: ATP-binding cassette sub-family
* Abca3 (6615215): ATP-binding cassette sub-family
* 6620399: ATP-binding cassette sub-family
* 6618573: mitochondrial potassium channel ATP-binding subunit isoform X1 [K05655]
* 6615865: ATP-binding cassette sub-family [K05657]
* Mdr49 (6608925): multidrug resistance protein homolog 49 [K05658; EC 7.6.2.2]
* Mdr50 (6609115): ATP-dependent translocase ABCB1 [K05658; EC 7.6.2.2]
* 6611008: multidrug resistance protein homolog 65 [K05658; EC 7.6.2.2]
* Mdr65 (6611009): multidrug resistance protein homolog 65 [K05658; EC 7.6.2.2]
* Hmt-1 (6606197): ATP-binding cassette sub-family [K05661]
* ABCB7 (6610355): ATP-binding cassette sub-family [K05662]
* MRP (6617773): multidrug resistance-associated protein 1 isoform X1 [K05665; EC 7.6.2.3]
